Organism: Flammeovirga agarivorans. Proteins placed by automatic annotation (unreviewed entries).

Sub-pathway: chorismate from D-erythrose 4-phosphate and phosphoenolpyruvate
Step 3 of 7: 3-dehydroquinate dehydratase (EC 4.2.1.10). Genes: aroQ (HGP29_23840, A0A7X8SQ10)
  3-dehydroquinate = 3-dehydroshikimate + H2O [RHEA:21096]
Step 5 of 7: shikimate kinase (EC 2.7.1.71). Genes: aroK (HGP29_03135, A0A7X8SH60)
  shikimate + ATP = 3-phosphoshikimate + ADP + H(+) [RHEA:13121]
Step 6 of 7: 3-phosphoshikimate 1-carboxyvinyltransferase (EC 2.5.1.19). Genes: aroA (HGP29_25845, A0A7X8XYY1)
  3-phosphoshikimate + phosphoenolpyruvate = 5-O-(1-carboxyvinyl)-3-phosphoshikimate + phosphate [RHEA:21256]
Step 7 of 7: chorismate synthase (EC 4.2.3.5). Genes: aroC (HGP29_02775, A0A7X8XU85)
  5-O-(1-carboxyvinyl)-3-phosphoshikimate = chorismate + phosphate [RHEA:21020]

Pathway: chorismate biosynthesis (metabolic intermediate biosynthesis) in Flammeovirga agarivorans.
